Xylan degradation in Catellatospora coxensis

Class: Glycan degradation. Proteins placed by automatic annotation (unreviewed entries).

Other members. Genes: Cco03nite_55120 (A0A8J3KYU0), Cco03nite_34390 (A0A8J3P7Q9)
